Organism: Rattus norvegicus (translated from human by orthology)

Regulation collected from pathway and interaction resources:
A0A0G2JSI8 regulates transcription of [this gene product] [HTRIdb; PMID 20610535]

Target: FABP12
Identifier: B7SUM8
Protein name: Fatty acid-binding protein 12